Organism: Slackia faecicanis. Proteins placed by automatic annotation (unreviewed entries).

Sub-pathway: dimethylallyl diphosphate from (2E)-4-hydroxy-3-methylbutenyl diphosphate
Step 1 of 1: 4-hydroxy-3-methylbut-2-enyl diphosphate reductase (EC 1.17.7.4). Genes: ispH (DMP07_01370, A0A3N0AHE0)
  isopentenyl diphosphate + 2 oxidized [2Fe-2S]-[ferredoxin] + H2O = (2E)-4-hydroxy-3-methylbut-2-enyl diphosphate + 2 reduced [2Fe-2S]-[ferredoxin] + 2 H(+) [RHEA:24488]
  dimethylallyl diphosphate + 2 oxidized [2Fe-2S]-[ferredoxin] + H2O = (2E)-4-hydroxy-3-methylbut-2-enyl diphosphate + 2 reduced [2Fe-2S]-[ferredoxin] + 2 H(+) [RHEA:24825]

Pathway: dimethylallyl diphosphate biosynthesis (isoprenoid biosynthesis) in Slackia faecicanis.
